A KEGG organism pathway
Organism: Halorarum halophilum (Prokaryotes > Archaea > Methanobacteriota > Halorarum)
The steps and any description are KEGG's general ones. This genome's genes are matched to them by orthology.

Reactions:
* (5S,6S)-6-Amino-5-hydroxycyclohexa-1,3-diene-1-carboxylate <=> (1R,6S)-6-Amino-5-oxocyclohex-2-ene-1-carboxylate (R09707, EC 5.3.3.17). Catalysed by trans-2,3-dihydro-3-hydroxyanthranilate isomerase: HUG10_05110.
* Chorismate => Anthranilate. Chorismate + L-Glutamine <=> Anthranilate + Pyruvate + L-Glutamate (R00986, EC 4.1.3.27). Catalysed by anthranilate synthase component I: trpE (HUG10_09855), HUG10_13945; anthranilate synthase component II: HUG10_09860, HUG10_13940.

Name of this pathway: Phenazine biosynthesis - Halorarum halophilum
KEGG pathway halg00405
Class: Metabolism > Biosynthesis of other secondary metabolites
